Organism: Chenopodium quinoa
Source: MapMan bin assignment (PLAZA 5.0)

Genes assigned to this bin (6):
AUR62018868, LOC110703297, LOC110698708, LOC110717040, AUR62007144, AUR62031278

MapMan bin: Chromatin organisation > DNA methylation > RNA-independent DNA methylation > ASI1-AIPP1-EDM2 chromatin silencing regulator complex > component ASI1/IBM2
Identifier: 12.5.2.5.1
Parent bin: Chromatin organisation > DNA methylation > RNA-independent DNA methylation > ASI1-AIPP1-EDM2 chromatin silencing regulator complex
